Lipid A biosynthesis in Kineobactrum salinum M2

Genome GCF_010669285.1 (Gammaproteobacteria); 9 of 9 orthologous groups present.

- LpxA, Acyl-[acyl carrier protein]--UDP-N-acetylglucosamine O-acyltransferase (COG1043; EC 2.3.1.129): G3T16_RS16140 (WP_163496130.1, 256 aa)
- LpxC, UDP-3-O-acyl-N-acetylglucosamine deacetylase (COG0774; EC 3.5.1.108): G3T16_RS15690 (WP_163496050.1, 304 aa)
- LpxD, UDP-3-O-[3-hydroxymyristoyl] glucosamine N-acyltransferase (COG1044; EC 2.3.1.191): G3T16_RS16130 (WP_163496128.1, 337 aa)
- LpxB, Lipid A disaccharide synthetase (COG0763; EC 2.4.1.182): G3T16_RS16145 (WP_163496131.1, 379 aa)
- LpxK, Tetraacyldisaccharide-1-P 4'-kinase (Lipid A 4'-kinase) (COG1663; EC 2.7.1.130): G3T16_RS20170 (WP_163496792.1, 330 aa)
- KdsA, 3-deoxy-D-manno-octulosonic acid (KDO) 8-phosphate synthase (COG2877; EC 2.5.1.55): G3T16_RS01210 (WP_163493481.1, 283 aa)
- KdsB, CMP-2-keto-3-deoxyoctulosonic acid synthetase (COG1212; EC 2.7.7.38): G3T16_RS20175 (WP_163496793.1, 253 aa)
- KdtA, 3-deoxy-D-manno-octulosonic-acid transferase (COG1519; EC 2.4.99.12;EC 2.4.99.13): G3T16_RS08300 (WP_163494641.1, 430 aa)
- LpxP, Palmitoleoyl-ACP: Kdo2-lipid-IV acyltransferase (COG1560; EC 2.3.1.242): G3T16_RS08305 (WP_197911963.1, 311 aa), G3T16_RS08310 (WP_197911964.1, 302 aa)
